Mannheimia haemolytica 23311

Carbohydrate-active enzymes of this genome, by CAZy family (locus or protein name [GenBank protein]).
Taxonomy ID: 75985
Lineage: cellular organisms; Bacteria; Pseudomonadati; Pseudomonadota; Gammaproteobacteria; Pasteurellales; Pasteurellaceae; Mannheimia
Glycoside Hydrolases (GH) in 20 proteins; GlycosylTransferases (GT) in 34 proteins; Carbohydrate Esterases (CE) in 2 proteins; Carbohydrate-Binding Modules (CBM) in 6 proteins

GH3 (1): BG573_04065 [QEB70464.1]
GH13 (1): BG573_09170 (MalS) [QEB71396.1]
GH19 (2): BG573_09510 [QEB71458.1]; BG573_07180 [QEB71032.1]
GH23 (3): BG573_06620 [QEB70928.1]; BG573_10615 [QEB71654.1]; BG573_00675 [QEB69864.1]
GH29 (1): BG573_01125 [QEB69940.1]
GH32 (1): BG573_02140 [QEB70115.1]
GH33 (1): BG573_05845 [QEB70787.1]
GH58 (2): BG573_03990 [QEB70451.1]; BG573_07010 [QEB70999.1]
GH77 (2): BG573_03235 [QEB70309.1]; BG573_09185 [QEB71399.1]
GH102 (1): BG573_05390 [QEB70706.1]
GH103 (1): BG573_06580 [QEB70921.1]
GH108 (1): BG573_03840 [QEB70423.1]
GHnc (1): BG573_01865 [QEB70067.1]
GT2 (4): BG573_08545 [QEB71280.1]; BG573_08540 [QEB71279.1]; BG573_01825 [QEB70060.1]; BG573_05355 [QEB70700.1]
GT5 (1): BG573_05095 [QEB71993.1]
GT8 (1): BG573_01410 [QEB69992.1]
GT9 (5): BG573_08950 [QEB71354.1]; BG573_10915 [QEB71705.1]; BG573_04385 [QEB70526.1]; BG573_05360 [QEB70701.1]; BG573_10910 [QEB71704.1]
GT19 (1): BG573_01655 [QEB70035.1]
GT25 (2): BG573_04185 [QEB70488.1]; BG573_08555 [QEB71282.1]
GT26 (1): BG573_11640 [QEB71827.1]
GT28 (1): BG573_10355 [QEB71610.1]
GT30 (1): BG573_08385 [QEB71248.1]
GT32 (1): BG573_01200 [QEB69955.1]
GT35 (2): BG573_05100 [QEB70656.1]; BG573_09180 [QEB71398.1]
GT38 (1): BG573_12290 [QEB71942.1]
GT41 (1): BG573_11760 [QEB71849.1]
GT51 (3): BG573_10450 [QEB71623.1]; BG573_07380 [QEB71065.1]; BG573_08810 [QEB71328.1]
GT52 (1): BG573_08560 [QEB71283.1]
GT56 (1): BG573_11650 [QEB71829.1]
GT107+GT107 (1): BG573_12275 [QEB71939.1]
GT119 (2): BG573_11475 [QEB71808.1]; BG573_10350 [QEB71609.1]
GT120 (1): BG573_11645 [QEB71828.1]
GT121 (1): BG573_02220 (fragment) [QEB70129.1]
GT129 (1): BG573_08550 [QEB71281.1]
GTnc (1): BG573_02195 (fragment) [QEB70126.1]
CE9 (1): BG573_02485 [QEB70181.1]
CE11 (1): BG573_10385 [QEB71616.1]
CBM48+GH13 (2): BG573_05085 [QEB70654.1]; BG573_05080 [QEB70653.1]
CBM50 (4): BG573_08365 [QEB71244.1]; BG573_11015 [QEB71725.1]; BG573_11025 [QEB71727.1]; BG573_10645 [QEB71657.1]